A KEGG organism pathway
Organism: Luidia clathrata (European starfish) (Eukaryotes > Animals > other Deuterostomes > Echinoderms)
Genes are placed on KEGG's reference pathway by orthology. The organism may not use every step.

[Reactions]
(1R,2S)-Naphthalene 1,2-oxide => (1R)-Hydroxy-(2R)-glutathionyl-1,2-dihydronaphthalene. (1R,2S)-Naphthalene 1,2-oxide + Glutathione <=> (1R)-Hydroxy-(2R)-glutathionyl-1,2-dihydronaphthalene (R07002, EC 2.5.1.18). Catalysed by glutathione S-transferase: 117288751, 117289267, 117289445, 117289896, 117290606, 117290634, 117290668, 117290680, 117293276, 117296829, 117297043, 117297091, 117297447, 117302980, 117302981, 117303375; prostaglandin-H2 D-isomerase / glutathione transferase: 117296803, 117296909, 117303694, 117303695, 117303754, 117303804, 117303833, 117303966, 117303993, 117304038, 117304064, 117304098.
(1R,2S)-Naphthalene 1,2-oxide => 1,2-Dihydronaphthalene-1,2-diol. (1R,2S)-Naphthalene 1,2-oxide + H2O <=> 1,2-Dihydronaphthalene-1,2-diol (R07013, EC 3.3.2.9). Catalysed by microsomal epoxide hydrolase: 117300781, 117300797, 117300816, 117307114.
1,2-Dihydronaphthalene-1,2-diol => Naphthalene-1,2-diol. 1,2-Dihydronaphthalene-1,2-diol + NADP+ <=> Naphthalene-1,2-diol + NADPH + H+ (R07015, EC 1.3.1.20). Catalysed by dihydrodiol dehydrogenase / D-xylose 1-dehydrogenase (NADP): 117295431, 117295528, 117295529.
(1S,2R)-Naphthalene 1,2-oxide => (1R)-Glutathionyl-(2R)-hydroxy-1,2-dihydronaphthalene. (1S,2R)-Naphthalene 1,2-oxide + Glutathione <=> (1R)-Glutathionyl-(2R)-hydroxy-1,2-dihydronaphthalene (R07003, EC 2.5.1.18). Catalysed by glutathione S-transferase: 117288751, 117289267, 117289445, 117289896, 117290606, 117290634, 117290668, 117290680, 117293276, 117296829, 117297043, 117297091, 117297447, 117302980, 117302981, 117303375; prostaglandin-H2 D-isomerase / glutathione transferase: 117296803, 117296909, 117303694, 117303695, 117303754, 117303804, 117303833, 117303966, 117303993, 117304038, 117304064, 117304098.
(1S,2R)-Naphthalene 1,2-oxide => (1S)-Hydroxy-(2S)-glutathionyl-1,2-dihydronaphthalene. (1S,2R)-Naphthalene 1,2-oxide + Glutathione <=> (1S)-Hydroxy-(2S)-glutathionyl-1,2-dihydronaphthalene (R07004, EC 2.5.1.18). Catalysed by glutathione S-transferase: 117288751, 117289267, 117289445, 117289896, 117290606, 117290634, 117290668, 117290680, 117293276, 117296829, 117297043, 117297091, 117297447, 117302980, 117302981, 117303375; prostaglandin-H2 D-isomerase / glutathione transferase: 117296803, 117296909, 117303694, 117303695, 117303754, 117303804, 117303833, 117303966, 117303993, 117304038, 117304064, 117304098.
(1S,2R)-Naphthalene 1,2-oxide => 1,2-Dihydronaphthalene-1,2-diol. (1S,2R)-Naphthalene 1,2-oxide + H2O <=> 1,2-Dihydronaphthalene-1,2-diol (R07014, EC 3.3.2.9). Catalysed by microsomal epoxide hydrolase: 117300781, 117300797, 117300816, 117307114.
1-Nitronaphthalene-7,8-oxide => 1-Nitro-7-hydroxy-8-glutathionyl-7,8-dihydronaphthalene. 1-Nitronaphthalene-7,8-oxide + Glutathione <=> 1-Nitro-7-hydroxy-8-glutathionyl-7,8-dihydronaphthalene (R07023, EC 2.5.1.18). Catalysed by glutathione S-transferase: 117288751, 117289267, 117289445, 117289896, 117290606, 117290634, 117290668, 117290680, 117293276, 117296829, 117297043, 117297091, 117297447, 117302980, 117302981, 117303375; prostaglandin-H2 D-isomerase / glutathione transferase: 117296803, 117296909, 117303694, 117303695, 117303754, 117303804, 117303833, 117303966, 117303993, 117304038, 117304064, 117304098.
1-Nitronaphthalene-7,8-oxide => 1-Nitro-7-glutathionyl-8-hydroxy-7,8-dihydronaphthalene. 1-Nitronaphthalene-7,8-oxide + Glutathione <=> 1-Nitro-7-glutathionyl-8-hydroxy-7,8-dihydronaphthalene (R07024, EC 2.5.1.18). Catalysed by glutathione S-transferase: 117288751, 117289267, 117289445, 117289896, 117290606, 117290634, 117290668, 117290680, 117293276, 117296829, 117297043, 117297091, 117297447, 117302980, 117302981, 117303375; prostaglandin-H2 D-isomerase / glutathione transferase: 117296803, 117296909, 117303694, 117303695, 117303754, 117303804, 117303833, 117303966, 117303993, 117304038, 117304064, 117304098.
1-Nitronaphthalene-5,6-oxide => 1-Nitro-5-hydroxy-6-glutathionyl-5,6-dihydronaphthalene. 1-Nitronaphthalene-5,6-oxide + Glutathione <=> 1-Nitro-5-hydroxy-6-glutathionyl-5,6-dihydronaphthalene (R07025, EC 2.5.1.18). Catalysed by glutathione S-transferase: 117288751, 117289267, 117289445, 117289896, 117290606, 117290634, 117290668, 117290680, 117293276, 117296829, 117297043, 117297091, 117297447, 117302980, 117302981, 117303375; prostaglandin-H2 D-isomerase / glutathione transferase: 117296803, 117296909, 117303694, 117303695, 117303754, 117303804, 117303833, 117303966, 117303993, 117304038, 117304064, 117304098.
1-Nitronaphthalene-5,6-oxide => 1-Nitro-5-glutathionyl-6-hydroxy-5,6-dihydronaphthalene. 1-Nitronaphthalene-5,6-oxide + Glutathione <=> 1-Nitro-5-glutathionyl-6-hydroxy-5,6-dihydronaphthalene (R07026, EC 2.5.1.18). Catalysed by glutathione S-transferase: 117288751, 117289267, 117289445, 117289896, 117290606, 117290634, 117290668, 117290680, 117293276, 117296829, 117297043, 117297091, 117297447, 117302980, 117302981, 117303375; prostaglandin-H2 D-isomerase / glutathione transferase: 117296803, 117296909, 117303694, 117303695, 117303754, 117303804, 117303833, 117303966, 117303993, 117304038, 117304064, 117304098.
1-Nitronaphthalene-5,6-oxide => 1-Nitro-5,6-dihydroxy-dihydronaphthalene. 1-Nitronaphthalene-5,6-oxide + H2O <=> 1-Nitro-5,6-dihydroxy-dihydronaphthalene (R07027, EC 3.3.2.9). Catalysed by microsomal epoxide hydrolase: 117300781, 117300797, 117300816, 117307114.
Bromobenzene-3,4-oxide => 3,4-Dihydro-3-hydroxy-4-S-glutathionyl bromobenzene. Bromobenzene-3,4-oxide + Glutathione <=> 3,4-Dihydro-3-hydroxy-4-S-glutathionyl bromobenzene (R07069, EC 2.5.1.18). Catalysed by glutathione S-transferase: 117288751, 117289267, 117289445, 117289896, 117290606, 117290634, 117290668, 117290680, 117293276, 117296829, 117297043, 117297091, 117297447, 117302980, 117302981, 117303375; prostaglandin-H2 D-isomerase / glutathione transferase: 117296803, 117296909, 117303694, 117303695, 117303754, 117303804, 117303833, 117303966, 117303993, 117304038, 117304064, 117304098.
Bromobenzene-3,4-oxide => Bromobenzene-3,4-dihydrodiol. Bromobenzene-3,4-oxide + H2O <=> Bromobenzene-3,4-dihydrodiol (R07071, EC 3.3.2.9). Catalysed by microsomal epoxide hydrolase: 117300781, 117300797, 117300816, 117307114.
Bromobenzene-2,3-oxide => 2,3-Dihydro-2-S-glutathionyl-3-hydroxy bromobenzene. Bromobenzene-2,3-oxide + Glutathione <=> 2,3-Dihydro-2-S-glutathionyl-3-hydroxy bromobenzene (R07070, EC 2.5.1.18). Catalysed by glutathione S-transferase: 117288751, 117289267, 117289445, 117289896, 117290606, 117290634, 117290668, 117290680, 117293276, 117296829, 117297043, 117297091, 117297447, 117302980, 117302981, 117303375; prostaglandin-H2 D-isomerase / glutathione transferase: 117296803, 117296909, 117303694, 117303695, 117303754, 117303804, 117303833, 117303966, 117303993, 117304038, 117304064, 117304098.
Bromobenzene-2,3-oxide => Bromobenzene-2,3-dihydrodiol. Bromobenzene-2,3-oxide + H2O <=> Bromobenzene-2,3-dihydrodiol (R07072, EC 3.3.2.9). Catalysed by microsomal epoxide hydrolase: 117300781, 117300797, 117300816, 117307114.
Benzo[a]pyrene-7,8-oxide => Benzo[a]pyrene-7,8-dihydrodiol. Benzo[a]pyrene-7,8-oxide + H2O <=> Benzo[a]pyrene-7,8-dihydrodiol (R07082, EC 3.3.2.9). Catalysed by microsomal epoxide hydrolase: 117300781, 117300797, 117300816, 117307114.
Benzo[a]pyrene-7,8-dihydrodiol => 7,8-Dihydro-7-hydroxy-8-S-glutathionyl-benzo[a]pyrene. Benzo[a]pyrene-7,8-dihydrodiol + Glutathione <=> 7,8-Dihydro-7-hydroxy-8-S-glutathionyl-benzo[a]pyrene + H2O (R07084, EC 2.5.1.18). Catalysed by glutathione S-transferase: 117288751, 117289267, 117289445, 117289896, 117290606, 117290634, 117290668, 117290680, 117293276, 117296829, 117297043, 117297091, 117297447, 117302980, 117302981, 117303375; prostaglandin-H2 D-isomerase / glutathione transferase: 117296803, 117296909, 117303694, 117303695, 117303754, 117303804, 117303833, 117303966, 117303993, 117304038, 117304064, 117304098.
Benzo[a]pyrene-4,5-oxide => 4,5-Dihydro-4-hydroxy-5-S-glutathionyl-benzo[a]pyrene. Benzo[a]pyrene-4,5-oxide + Glutathione <=> 4,5-Dihydro-4-hydroxy-5-S-glutathionyl-benzo[a]pyrene (R07083, EC 2.5.1.18). Catalysed by glutathione S-transferase: 117288751, 117289267, 117289445, 117289896, 117290606, 117290634, 117290668, 117290680, 117293276, 117296829, 117297043, 117297091, 117297447, 117302980, 117302981, 117303375; prostaglandin-H2 D-isomerase / glutathione transferase: 117296803, 117296909, 117303694, 117303695, 117303754, 117303804, 117303833, 117303966, 117303993, 117304038, 117304064, 117304098.
2,2-Dichloroacetaldehyde => S-(2,2-Dichloro-1-hydroxy)ethyl glutathione. 2,2-Dichloroacetaldehyde + Glutathione <=> S-(2,2-Dichloro-1-hydroxy)ethyl glutathione (R07091, EC 2.5.1.18). Catalysed by glutathione S-transferase: 117288751, 117289267, 117289445, 117289896, 117290606, 117290634, 117290668, 117290680, 117293276, 117296829, 117297043, 117297091, 117297447, 117302980, 117302981, 117303375; prostaglandin-H2 D-isomerase / glutathione transferase: 117296803, 117296909, 117303694, 117303695, 117303754, 117303804, 117303833, 117303966, 117303993, 117304038, 117304064, 117304098.
1,1-Dichloroethylene epoxide => 2-(S-Glutathionyl)acetyl chloride. 1,1-Dichloroethylene epoxide + Glutathione <=> 2-(S-Glutathionyl)acetyl chloride + Hydrochloric acid (R07092, EC 2.5.1.18). Catalysed by glutathione S-transferase: 117288751, 117289267, 117289445, 117289896, 117290606, 117290634, 117290668, 117290680, 117293276, 117296829, 117297043, 117297091, 117297447, 117302980, 117302981, 117303375; prostaglandin-H2 D-isomerase / glutathione transferase: 117296803, 117296909, 117303694, 117303695, 117303754, 117303804, 117303833, 117303966, 117303993, 117304038, 117304064, 117304098.
2-(S-Glutathionyl)acetyl chloride => 2-(S-Glutathionyl)acetyl glutathione. 2-(S-Glutathionyl)acetyl chloride + Glutathione <=> 2-(S-Glutathionyl)acetyl glutathione + Hydrochloric acid (R07094, EC 2.5.1.18). Catalysed by glutathione S-transferase: 117288751, 117289267, 117289445, 117289896, 117290606, 117290634, 117290668, 117290680, 117293276, 117296829, 117297043, 117297091, 117297447, 117302980, 117302981, 117303375; prostaglandin-H2 D-isomerase / glutathione transferase: 117296803, 117296909, 117303694, 117303695, 117303754, 117303804, 117303833, 117303966, 117303993, 117304038, 117304064, 117304098.
Chloroacetyl chloride => S-(2-Chloroacetyl)glutathione. Chloroacetyl chloride + Glutathione <=> S-(2-Chloroacetyl)glutathione + Hydrochloric acid (R07093, EC 2.5.1.18). Catalysed by glutathione S-transferase: 117288751, 117289267, 117289445, 117289896, 117290606, 117290634, 117290668, 117290680, 117293276, 117296829, 117297043, 117297091, 117297447, 117302980, 117302981, 117303375; prostaglandin-H2 D-isomerase / glutathione transferase: 117296803, 117296909, 117303694, 117303695, 117303754, 117303804, 117303833, 117303966, 117303993, 117304038, 117304064, 117304098.
Chloral hydrate => Trichloroacetate. Chloral hydrate + NAD+ <=> Trichloroacetate + NADH + H+ (R07104, EC 1.2.1.5). Catalysed by aldehyde dehydrogenase (NAD(P)+): 117299256.
Chloral hydrate => Trichloroethanol. Chloral hydrate + NADH + H+ <=> Trichloroethanol + NAD+ + H2O (R07105, EC 1.1.1.1). Catalysed by S-(hydroxymethyl)glutathione dehydrogenase / alcohol dehydrogenase: 117304021.
Trichloroethanol <=> Trichloroethanol glucuronide. Trichloroethanol + UDP-glucuronate <=> Trichloroethanol glucuronide + UDP (R07106, EC 2.4.1.17). Catalysed by glucuronosyltransferase: 117288767, 117289131, 117289666, 117290002, 117295802, 117298734, 117298735, 117298901, 117301295, 117303607, 117305871, 117305986.
Trichloroethene => S-(1,2-Dichlorovinyl)glutathione. Trichloroethene + Glutathione <=> S-(1,2-Dichlorovinyl)glutathione + Hydrochloric acid (R07100, EC 2.5.1.18). Catalysed by glutathione S-transferase: 117288751, 117289267, 117289445, 117289896, 117290606, 117290634, 117290668, 117290680, 117293276, 117296829, 117297043, 117297091, 117297447, 117302980, 117302981, 117303375; prostaglandin-H2 D-isomerase / glutathione transferase: 117296803, 117296909, 117303694, 117303695, 117303754, 117303804, 117303833, 117303966, 117303993, 117304038, 117304064, 117304098.
2-Bromoacetaldehyde => S-(Formylmethyl)glutathione. 2-Bromoacetaldehyde + Glutathione <=> S-(Formylmethyl)glutathione + Hydrobromic acid (R07116, EC 2.5.1.18). Catalysed by glutathione S-transferase: 117288751, 117289267, 117289445, 117289896, 117290606, 117290634, 117290668, 117290680, 117293276, 117296829, 117297043, 117297091, 117297447, 117302980, 117302981, 117303375; prostaglandin-H2 D-isomerase / glutathione transferase: 117296803, 117296909, 117303694, 117303695, 117303754, 117303804, 117303833, 117303966, 117303993, 117304038, 117304064, 117304098.
1,2-Dibromoethane => Glutathione episulfonium ion. 1,2-Dibromoethane + Glutathione + H+ <=> Glutathione episulfonium ion + 2 Hydrobromic acid (R07113, EC 2.5.1.18). Catalysed by glutathione S-transferase: 117288751, 117289267, 117289445, 117289896, 117290606, 117290634, 117290668, 117290680, 117293276, 117296829, 117297043, 117297091, 117297447, 117302980, 117302981, 117303375; prostaglandin-H2 D-isomerase / glutathione transferase: 117296803, 117296909, 117303694, 117303695, 117303754, 117303804, 117303833, 117303966, 117303993, 117304038, 117304064, 117304098.
Aflatoxin B1-exo-8,9-epoxide => Aflatoxin B1exo-8,9-epoxide-GSH. Aflatoxin B1-exo-8,9-epoxide + Glutathione <=> Aflatoxin B1exo-8,9-epoxide-GSH (R09409, EC 2.5.1.18). Catalysed by glutathione S-transferase: 117288751, 117289267, 117289445, 117289896, 117290606, 117290634, 117290668, 117290680, 117293276, 117296829, 117297043, 117297091, 117297447, 117302980, 117302981, 117303375; prostaglandin-H2 D-isomerase / glutathione transferase: 117296803, 117296909, 117303694, 117303695, 117303754, 117303804, 117303833, 117303966, 117303993, 117304038, 117304064, 117304098.
Aflatoxin B1-exo-8,9-epoxide => Aflatoxin B1 diol. Aflatoxin B1-exo-8,9-epoxide + H2O <=> Aflatoxin B1 diol (R09410, EC 3.3.2.9). Catalysed by microsomal epoxide hydrolase: 117300781, 117300797, 117300816, 117307114.
1a,11b-Dihydro-4,9-dimethylbenz[a]anthra[3,4-b]oxirene => trans-3,4-Dihydro-3,4-dihydroxy-7,12-dimethylbenz[a]anthracene. 1a,11b-Dihydro-4,9-dimethylbenz[a]anthra[3,4-b]oxirene + H2O <=> trans-3,4-Dihydro-3,4-dihydroxy-7,12-dimethylbenz[a]anthracene (R09417, EC 3.3.2.9). Catalysed by microsomal epoxide hydrolase: 117300781, 117300797, 117300816, 117307114.
4-(N-Nitrosomethylamino)-1-(3-pyridyl)-1-butanone => 4-(Methylnitrosamino)-1-(3-pyridyl)-1-butanol. 4-(N-Nitrosomethylamino)-1-(3-pyridyl)-1-butanone + NADPH + H+ <=> 4-(Methylnitrosamino)-1-(3-pyridyl)-1-butanol + NADP+ (R09420, EC 1.1.1.146, 1.1.1.184). Catalysed by carbonyl reductase 1: 117292096, 117300092, 117300093; corticosteroid 11-beta-dehydrogenase isozyme 1: 117288427, 117288549, 117288565, 117288578.
Links 4-(Methylnitrosamino)-1-(3-pyridyl)-1-butanol and 4-(Methylnitrosamino)-1-(3-pyridyl)-1-butanol glucuronide. 4-(Methylnitrosamino)-1-(3-pyridyl)-1-butanol + UDP-glucuronate <=> 4-(Methylnitrosamino)-1-(3-pyridyl)-1-butanol glucuronide + UDP (R09426, EC 2.4.1.17). Catalysed by glucuronosyltransferase: 117288767, 117289131, 117289666, 117290002, 117295802, 117298734, 117298735, 117298901, 117301295, 117303607, 117305871, 117305986.
Links 4-(Methylnitrosamino)-1-(3-pyridyl)-1-butanol and NNAL-N-glucuronide. 4-(Methylnitrosamino)-1-(3-pyridyl)-1-butanol + UDP-glucuronate <=> NNAL-N-glucuronide + UDP (R09427, EC 2.4.1.17). Catalysed by glucuronosyltransferase: 117288767, 117289131, 117289666, 117290002, 117295802, 117298734, 117298735, 117298901, 117301295, 117303607, 117305871, 117305986.
7,12-Dimethylbenz[a]anthracene 5,6-oxide => trans-5,6-Dihydro-5,6-dihydroxy-7,12-dimethylbenz[a]anthracene. 7,12-Dimethylbenz[a]anthracene 5,6-oxide + H2O <=> trans-5,6-Dihydro-5,6-dihydroxy-7,12-dimethylbenz[a]anthracene (R09443, EC 3.3.2.9). Catalysed by microsomal epoxide hydrolase: 117300781, 117300797, 117300816, 117307114.

Name of this pathway: Metabolism of xenobiotics by cytochrome P450 - Luidia clathrata (European starfish)
KEGG pathway arun00980
Class: Metabolism > Xenobiotics biodegradation and metabolism
